Slc9a8
Organism: Mus musculus (translated from human by orthology)
Evidence: text mining, prediction, high-throughput screens or automatic expansion of pathway diagrams; not curated as such by hand
Identifier: Q8R4D1
Protein name: Sodium/hydrogen exchanger 8

Text-mined or predicted regulation:
1. Pax5 (Paired box protein Pax-5) induces transcription of Slc9a8 [ExTRI; PMID 20671194]
2. Sp3 (Transcription factor Sp3) induces transcription of Slc9a8 [ExTRI; PMID 19109523]
3. Transcription factors without a cited paper, each regulates transcription of Slc9a8: Cebpa, Ctcf, E2f4, Egr1, Ets1, Foxa1, Gata3, Mitf, Spi1, Stat1, Tfap2c, Tp53 [PAZAR, DoRothEA confidence D]; Esr1, Fos [HOCOMOCO, PAZAR, DoRothEA confidence C]; Hnf4a [HOCOMOCO, JASPAR, PAZAR, DoRothEA confidence C]; Nfkb1 [ENCODE-proximal]; Nfkb2, Pax8, Srebf2 [ReMap, DoRothEA confidence D]